Cell-type dependent selectivity of CCK2R signaling
Pan troglodytes pathway, WikiPathways WP3679
This pathway was inferred from Homo sapiens pathway WP3679.gpml (WP3679_r140517) with a 83.0% conversion rate.
Classified as: signaling pathway; pyramidal neuron; basket cell; pertussis

This pathway is based on Figure 7 of "Cell-Type Specific CCK2 Receptor Signaling Underlies the Cholecystokinin-Mediated Selective Excitation of Hippocampal Parvalbumin-Positive Fast-Spiking Basket Cells."(See Bibliography).The neuropeptide cholecystokinin (CCK) acts through its receptor CCK2R to achieve largely different functions in different types of cells. CCK, CCK2R, and CB1R have all been known to have substantial effects on anxiety and other mood disorders, and the PV+ interneurons have also been shown to be involved i na variety of cognitive functions. However,  In PV+ basket cells and CCK+ basket cells, the CCK2 receptor uses different pathways to exert different effects on the two types of basket cells. For CCK+ basket cells, CCK2 receptors in neighboring pyramidal cells act through the Gq pathway to form endocannabinoids, which, through the cannabinoid receptor type 1 on the CCK+ basket cell, inhibit the release of the neurotransmitter GABA. In contrast, for PV+ basket cells, CCK2 receptors act through the pertussin-toxin sensitive Gi pathway to regulate the intracellular Ca²⁺ through ryanodine receptors. This pathway ultimately leads to activation of a non-selective cationic conductance to depolarize the PV+ basket cells.

How the pathway is wired (the order is not curated; it follows the arrows of the diagram):
1. CCK leads to GNAI1:CCK2R complex
2. GNAI1:CCK2R complex leads to cyclic ADPR [endoplasmic reticulum] (catalysed by CD38 [pv+ basket cell])
3. cyclic ADPR [endoplasmic reticulum] leads to (RYR1, RYR2, RYR3)
4. (Ca²⁺, Na⁺) leads to (Ca²⁺, Na⁺)
5. (2-APB, Flufenamic acid) inhibits TRPC1
6. TRPC1 leads to PV+ basket cell
7. YM022 inhibits CCK2R
8. GABA leads to GABA
9. Pertussis toxin (NEM) inhibits GNAI1 [pv+ basket cell]
10. CCK leads to GNAQ:CCK2R complex
11. 8-NH2-cADPR [pv+ basket cell] inhibits (RYR1, RYR2, RYR3)
12. Ryanodine [pv+ basket cell] inhibits (RYR1, RYR2, RYR3)
13. GNAQ [pyramidal cell] leads to PLCB1 [pyramidal cell]
14. PLCB1 [pyramidal cell] leads to DAG [pyramidal cell]
15. DAG [pyramidal cell] leads to endocannabinoids [pyramidal cell]
16. endocannabinoids [pyramidal cell] leads to endocannabinoids
17. endocannabinoids leads to CB1 [cck+ basket cell presynaptic terminal]
18. CB1 [cck+ basket cell presynaptic terminal] inhibits GABA [cck+ basket cell presynaptic terminal] (dashed line; PMID 21173082)
19. U-73122 [pyramidal cell] inhibits PLCB1 [pyramidal cell]
20. DAGLA [pyramidal cell] leads to DAG [pyramidal cell]
21. Ca²⁺ [endoplasmic reticulum] -- Ca²⁺ [pv+ basket cell] (promoted by (RYR1, RYR2, RYR3))
22. Ca²⁺ [pv+ basket cell] leads to TRPC1
23. Ca²⁺ [endoplasmic reticulum] -- Ca²⁺ [pyramidal cell] (promoted by ITPR1 [endoplasmic reticulum])
24. Ca²⁺ [endoplasmic reticulum] -- Ca²⁺ [pyramidal cell] (promoted by (RYR1, RYR2, RYR3))

Also drawn, without a connecting line: GABA

Members (11): ITPR1, GNAI1, GNAQ, RYR1, TRPC1, DAGLA, CCK, PLCB1, CD38, RYR2, RYR3

Compounds: 2-APB (Wikidata Q4596857), DAG (CHEBI:18035), YM022 (PubChem-compound 122130), cyclic ADPR (PubChem-compound 123847), 8-NH2-cADPR (PubChem-compound 3081323), Flufenamic acid (CHEBI:42638), GABA (Chemspider 116), NEM (Chemspider 4209), Ca²⁺ (CHEBI:29108), Ryanodine (Chemspider 16736002), endocannabinoids (CHEBI:67197), U-73122 (Wikidata Q27089044), Na⁺ (CHEBI:29101)

Diagram labels: GABA vesicles; CCK+ basket cell presynaptic terminal; Ca²⁺ stores; Pyramidal cell; Calcium stores
Notes on components:
- 8-NH2-cADPR: artifically added antagonist of cyclic ADPR
- GABA: gamma-Aminobutyric acid
- GABA: inhibitory neurotransmitter in mammalian CNS
- TRPC1: likely forms complexes with TRPC4 and TRPC5
- TRPC1: transient receptor potential ion channel
- Ryanodine: artificially added inhibitor of ryanodine receptor
- CB1: Cannabinoid receptor 1
References:
- Lee SH et al. (2011) Requirement for CB1 but not GABAB receptors in the cholecystokinin mediated inhibition of GABA release from cholecystokinin expressing basket cells. J Physiol. PMID 21173082
- Lee SY et al. (2011) Cell-type-specific CCK2 receptor signaling underlies the cholecystokinin-mediated selective excitation of hippocampal parvalbumin-positive fast-spiking basket cells. J Neurosci. PMID 21795548